Pathway: Novobiocin biosynthesis - Pectobacterium carotovorum subsp. carotovorum PCC21
KEGG pathway pcc00401
Organism: Pectobacterium carotovorum subsp. carotovorum PCC21 (Prokaryotes > Bacteria > Enterobacteria > Pectobacterium)
Projected from a reference pathway through KEGG orthologs, so not all of it need apply to this organism.
Class: Metabolism > Biosynthesis of other secondary metabolites

[Reactions]
- L-Tyrosine <=> 3-(4-Hydroxyphenyl)pyruvate. L-Tyrosine + 2-Oxoglutarate <=> 3-(4-Hydroxyphenyl)pyruvate + L-Glutamate (R00734, EC 2.6.1.1, 2.6.1.57, 2.6.1.9). Catalysed by aspartate aminotransferase: PCC21_017900; histidinol-phosphate aminotransferase: PCC21_017500, PCC21_021100; aromatic-amino-acid transaminase: PCC21_034940.
- Prephenate => 3-(4-Hydroxyphenyl)pyruvate. Prephenate + NAD+ <=> 3-(4-Hydroxyphenyl)pyruvate + CO2 + NADH + H+ (R01728, EC 1.3.1.12). Catalysed by chorismate mutase / prephenate dehydrogenase: PCC21_031830.
